EMBL GEMs Shewanella pealeana ATCC 700345, a genome-scale metabolic model of Shewanella pealeana ATCC 700345: subsystems with one or two reactions
The model file names no subsystems; reactions are grouped by the subsystem or pathway that their identifiers have in BiGG, VMH, KEGG or MetaCyc, so a group may be only a fragment of its pathway.

1. 3-oxoadipyl-CoA thiolase, EC 2.3.1.174
   CoA + 3-Oxoadipyl-CoA → Acetyl-CoA + Succinyl-CoA  (cytosol)
   Genes: WP_012155397.1
Subsystem: Benzoate degradation

1. 4-Aminobutyraldehyde:NAD+ oxidoreductase, EC 1.2.1.3
   4-Aminobutanal + H2O + NADP+ → 4-Aminobutanoate + 2 H+ + NADPH  (cytosol)
   Genes: WP_012155322.1 or WP_012157133.1
Subsystem: Urea cycle and metabolism of amino groups

1. 5 carboxymethyl 2 hydroxymuconate delta isomerase, EC 5.3.3.10
   5-Carboxymethyl-2-hydroxymuconate → 5-Carboxy-2-oxohept-3-enedioate  (cytosol)
2. 5 carboxy 2 oxohept 3 enedioate decarboxylation
   H+ + 5-Carboxy-2-oxohept-3-enedioate → CO2 + 2-Hydroxyhepta-2-4-dienedioate  (cytosol)
Subsystem: Tyrosine metabolism

1. Acyl Carrier Protein Synthase, EC 3.6.1.-
   CoA + H2O → 2 H+ + Pantetheine 4'-phosphate + Adenosine 3',5'-bisphosphate  (cytosol)
   Genes: WP_012155272.1
2. Protoporphyrinogen oxidase (anaerobic, menaquinone)
   3 Menaquinone 8 + Protoporphyrinogen IX → 3 Menaquinol 8 + Protoporphyrin  (cytosol)
   Genes: WP_012153299.1
Subsystem: Vitamins and Cofactor Biosynthesis

1. Acetyl-CoA synthase (propionate), EC 6.2.1.17
   ATP + CoA + Propionate (n-C3:0) → AMP + Propanoyl-CoA + Diphosphate  (cytosol)
   Genes: WP_012156021.1
2. (S)-Methylmalonate semialdehyde:NAD+ oxidoreductase (CoA-propanoylating), EC 1.2.1.27
   CoA + NAD+ + (S)-Methylmalonate semialdehyde → CO2 + NADH + Propanoyl-CoA  (cytosol)
   Genes: WP_012154196.1 or WP_012156008.1
Subsystem: Propanoate metabolism

1. 4 amino 5 hydroxymethyl 2 methylpyrimidine synthetase
   5-amino-1-(5-phospho-D-ribosyl)imidazole + H2O → 4-Amino-5-hydroxymethyl-2-methylpyrimidine + Glycolaldehyde + 0.5 O2 + Phosphate  (cytosol)
Subsystem: Coenzymes and prosthetic groups

1. Phosphoribosylaminoimidazole carboxylase, EC 4.1.1.21
   5-amino-1-(5-phospho-D-ribosyl)imidazole + CO2 ⇌ 5-amino-1-(5-phospho-D-ribosyl)imidazole-4-carboxylate + H+  (cytosol)
   Genes: WP_012154464.1
Subsystem: IMP Biosynthesis

1. Alcohol dehydrogenase  glycerol  NADP, EC 1.1.1.72
   D-Glyceraldehyde + H+ + NADPH → Glycerol + NADP+  (cytosol)
   Genes: WP_012154031.1
2. D-Glyceraldehyde dehydrogenase, EC 1.2.1.3
   D-Glyceraldehyde + H2O + NAD+ → (R)-Glycerate + 2 H+ + NADH  (cytosol)
   Genes: WP_012155322.1 or WP_012157133.1
Subsystem: Glycerolipid metabolism

1. Betaine-aldehyde dehydrogenase, EC 1.2.1.8
   Betaine aldehyde + H2O + NAD+ → Glycine betaine + 2 H+ + NADH  (cytosol)
   Genes: WP_012154268.1
2. SER AL, EC 4.3.1.19
   L-Serine → H+ + Pyruvate + Ammonia  (cytosol)
   Genes: WP_012153618.1
Subsystem: Glycine, serine and threonine metabolism

1. Betaine-aldehyde dehydrogenase, EC 1.2.1.8
   Betaine aldehyde + H2O + NADP+ → Glycine betaine + 2 H+ + NADPH  (cytosol)
   Genes: WP_012154268.1
2. CHOLINE-SULFATASE-RXN, EC 3.1.6.6
   H2O + Choline sulfate → Choline + H+ + Sulfate  (cytosol)
   Genes: WP_012156489.1
Subsystem: Alternate Carbon and Nitrogen source, Amines and Polyamines Metabolism

1. Cellobiose phosphorylase, EC 2.4.1.20
   Phosphate + Cellobiose ⇌ D-Glucose 1-phosphate + D-Glucose  (cytosol)
Subsystem: Cellulose Metabolism

1. Choline dehydrogenase, EC 1.1.1.1
   Choline + NAD+ → Betaine aldehyde + H+ + NADH  (cytosol)
   Genes: WP_012154267.1 or WP_012154407.1 or WP_012155280.1
Subsystem: Other Amino Acid Metabolism

1. CMP deaminase, EC 3.5.4.12
   CMP + H+ + H2O → Ammonium + UMP  (cytosol)
   Genes: WP_012156491.1
Subsystem: Nucleotide Metabolism

1. DCMP deaminase, EC 3.5.4.12
   DCMP + H+ + H2O ⇌ DUMP + Ammonium  (cytosol)
   Genes: WP_012156491.1
Subsystem: Pyrimidine metabolism

1. Dihydroneopterin aldolase
   Dihydroneopterin → Glycolaldehyde + 2 Amino 4 hydroxy 6 hydroxymethyl 7 8 dihydropteridine  (cytosol)
   Genes: WP_012154226.1
Subsystem: Folate biosynthesis

1. GTP cyclohydrolase II
   GTP + 3 H2O → Formate + 2 H+ + Diphosphate + 2 5 Diamino 6 hydroxy 4 5 phosphoribosylamino pyrimidine  (cytosol)
   Genes: WP_012154419.1 or WP_012155842.1
2. Diaminohydroxyphosphoribosylaminopyrimidine deaminase
   H+ + H2O + 2 5 Diamino 6 hydroxy 4 5 phosphoribosylamino pyrimidine → 5-Amino-6-(5'-phosphoribosylamino)uracil + Ammonium  (cytosol)
   Genes: WP_012154417.1
Subsystem: Riboflavin metabolism

1. 6,7-dihydropteridine reductase, EC 1.5.1.34
   H+ + NADH + 6,7-Dihydrobiopterin → NAD+ + Tetrahydrobiopterin  (cytosol)
   Genes: WP_012155738.1
Subsystem: Tetrahydrobiopterin

1. Formate Dehydrogenase(Ferredoxin dependent)
   CO2 + H+ + Ferredoxin (reduced form 4:2) → Formate + Ferredoxin (oxidized form 4:2)  (cytosol)
   Genes: WP_012154017.1 or WP_012156405.1
Subsystem: Wood Ljungadhl Pathway

1. FmnRD dependent monooxygenase  methanesulfonate
   Methanesulfonate + O2 + Flavin mononucleotide reduced → Formaldehyde + FMN + H+ + H2O + Sulfite  (cytosol)
2. Sulfite reductase  NADPH2, EC 1.8.1.2
   4 H+ + 3 NADPH + Sulfite → 3 H2O + Hydrogen sulfide + 3 NADP+  (cytosol)
   Genes: WP_012153919.1 or WP_012156113.1
Subsystem: Phosphate and sulfur

1. Flavodoxin reductase (NADPH)
   2 Flavodoxin semi oxidized + NADPH → 2 Flavodoxin reduced + H+ + NADP+  (cytosol)
   Genes: WP_012154104.1 and WP_012155287.1
Subsystem: Iron uptake and metabolism

1. FMN reductase  NADPH dependent
   FMN + H+ + NADPH → NADP+ + Flavin mononucleotide reduced  (cytosol)
   Genes: WP_041411317.1
Subsystem: Membrane bioenergetics

1. Ferredoxin---NADP+ reductase, EC 1.18.1.2
   H+ + NADP+ + 2 Reduced ferredoxin ⇌ NADPH + 2 Oxidized ferredoxin  (cytosol)
Subsystem: Photosynthesis

1. FRD5, EC 1.3.99.1
   Fumarate + Menaquinol 6 → Succinate + Menaquinone 6  (cytosol)
   Genes: WP_012153661.1 and WP_012153663.1 and WP_041411231.1
Subsystem: TCA cycle

1. Glycerol-3-phosphate dehydrogenase (FAD), EC 1.1.99.5
   FAD + Glycerol 3-phosphate → Dihydroxyacetone phosphate + FADH2  (cytosol)
   Genes: WP_012154015.1
2. 3-oxoacid CoA-transferase (Succinyl-CoA: acetoacetate), EC 2.8.3.5
   Acetoacetate + Succinyl-CoA → Acetoacetyl-CoA + Succinate  (cytosol)
   Genes: WP_012156028.1 or WP_012156029.1 or (WP_012156028.1 and WP_012156029.1)
Subsystem: Central Metabolism

1. Glycolate oxidase, EC 1.1.3.15
   Glycolate + O2 → Glyoxylate + Hydrogen peroxide  (cytosol)
   Genes: WP_041411522.1
2. Glyoxylate oxidase
   Glyoxylate + H2O + NAD+ → 2 H+ + NADH + Oxalate  (cytosol)
   Genes: WP_012155322.1 or WP_012157133.1
Subsystem: Glyoxylate and dicarboxylate metabolism

1. Glyoxalase I; Ni-dependent, EC 4.4.1.5
   (R)-S-Lactoylglutathione ⇌ Reduced glutathione + Methylglyoxal  (cytosol)
   Genes: WP_012155594.1
Subsystem: Calvin cycle/Pentose phosphate pathway

1. Gnnuc, EC 3.2.2.8
   Guanosine + H2O → Guanine + D-Ribose  (cytosol)
   Genes: WP_012154270.1
Subsystem: Purine metabolism

1. Glutathione peridoxase, EC 1.11.1.9
   2 Reduced glutathione + Hydrogen peroxide → Oxidized glutathione + 2 H2O  (cytosol)
   Genes: WP_012156185.1
Subsystem: Glutathione metabolism

1. Hydroxymethylglutaryl-CoA lyase, EC 4.1.3.4
   Hydroxymethylglutaryl CoA → Acetoacetate + Acetyl-CoA  (cytosol)
   Genes: WP_012156027.1
Subsystem: Terpenoid backbone biosynthesis

1. HYDA1
   2 H+ [cytosol] + H2 [extracellular space] + Menaquinone 6 [cytosol] → 2 H+ [extracellular space] + Menaquinol 6 [cytosol]
   Genes: WP_012155266.1 and WP_012155267.1 and WP_012155268.1 and WP_012155269.1
2. LDH D1
   D-Lactate + Menaquinone 6 → Pyruvate + Menaquinol 6  (cytosol)
   Genes: WP_012156216.1
Subsystem: Respiratory chain

1. Isocitrate dehydrogenase (NAD), EC 1.1.1.41
   Isocitrate + NAD+ ⇌ 2-Oxoglutarate + CO2 + NADH  (cytosol)
   Genes: WP_012156201.1
Subsystem: Citrate cycle (TCA cycle)

1. Potassium transport out via proton antiport
   Potassium [cytosol] + H+ [extracellular space] → H+ [cytosol] + Potassium [extracellular space]
   Genes: WP_012156497.1 or WP_012156498.1 or WP_012156501.1
Subsystem: Channel-type facilitator

1. 2C-methyl-D-erythritol 2,4 cyclodiphosphate dehydratase
   2-C-methyl-D-erythritol 2,4-cyclodiphosphate + H+ → 1-hydroxy-2-methyl-2-(E)-butenyl 4-diphosphate + H2O  (cytosol)
   Genes: WP_012154558.1
Subsystem: Polyprenyl Metabolism

1. Myo Inositol 1 phosphate synthase, EC 5.5.1.4
   D-Glucose 6-phosphate → 1D-myo-Inositol 1-phosphate  (cytosol)
Subsystem: Inositol phosphate metabolism

1. Methylmalonate-semialdehyde dehydrogenase (propanol), EC 1.2.1.87
   CoA + NAD+ + Propanal ⇌ H+ + NADH + Propanoyl-CoA  (cytosol)
   Genes: WP_012154196.1
Subsystem: 1 2 Propanediol Catabolism

1. Methylmalonate-semialdehyde dehydrogenase (malonic semialdehyde), EC 1.2.1.27
   CoA + Malonate semialdehyde + NAD+ → Acetyl-CoA + CO2 + NADH  (cytosol)
   Genes: WP_012154196.1
Subsystem: Inositol Metabolism

1. Ammomnium proton dissociation
   H+ + Ammonia ⇌ Ammonium  (cytosol)
   Genes: none (spontaneous)
Subsystem: Other

1. Nucleoside-triphosphatase (ATP), EC 3.6.4.9
   ATP + H2O → ADP + H+ + Phosphate  (cytosol)
   Genes: WP_012154743.1 or WP_012156746.1 or WP_041411041.1
2. ATP maintenance requirement, EC 3.6.1.15, 3.6.1.3, 3.6.1.5
   ATP + H2O → ADP + H+ + Phosphate  (cytosol)
   Genes: none (spontaneous)
Subsystem: Biomass and maintenance functions

1. NTRARz
   Nitrate + Reduced thioredoxin → H2O + Nitrite + Oxidized thioredoxin  (cytosol)
   Genes: WP_012155800.1
Subsystem: Nitrite metabolism

1. Phenylacetic acid transport via outer membrane porin
   Phenylacetic acid [extracellular space] ⇌ Phenylacetic acid [periplasm]
   Genes: WP_012154692.1 or WP_012155328.1 or WP_012156579.1
Subsystem: Aromatic Acid Breakdown

1. L-Phenylalanine,tetrahydrobiopterin:oxygen oxidoreductase (4-hydroxylating) Phenylalanine, tyrosine and tryptophan biosynthesis EC:1.14.16.1
   O2 + L-Phenylalanine + Tetrahydrobiopterin → H2O + L-Tyrosine + 6,7-Dihydrobiopterin  (cytosol)
   Genes: WP_012154699.1
Subsystem: Homogentisate Pathway

1. Raffinose hydrolase, EC 3.2.1.26
   H2O + Raffinose → D-Fructose + Melibiose  (periplasm)
Subsystem: Alternate Carbon source

1. D sorbitol transport in via proton symport
   H+ [extracellular space] + D-Sorbitol [extracellular space] → H+ [cytosol] + D-Sorbitol [cytosol]
Subsystem: Secondary transporters

1. Serine-pyruvate aminotransferase, EC 2.6.1.51
   Pyruvate + L-Serine ⇌ L-Alanine + Hydroxypyruvate  (cytosol)
   Genes: WP_012153619.1
Subsystem: Alanine, aspartate and glutamate metabolism

1. Succinyl:benzoate CoA transferase
   4 H+ + Succinyl-CoA + Benzoate ⇌ Succinate + Benzoyl-CoA  (cytosol)
   Genes: WP_012155560.1
2. Succinyl:4-hydroxybenzoate CoA transferase
   4-Hydroxybenzoate + Succinyl-CoA ⇌ Succinate + 4 hydroxybenoyl CoA  (cytosol)
   Genes: WP_012155560.1
Subsystem: Aromatic Compound degradation

1. Succinate:fumarate antiporter
   Succinate [cytosol] + Fumarate [extracellular space] ⇌ Fumarate [cytosol] + Succinate [extracellular space]
   Genes: WP_012153948.1
Subsystem: FUM transport

1. DTDP-4-dehydrorhamnose reductase, EC 1.1.1.133
   DTDP-L-rhamnose + NADP+ ⇌ DTDP-4-dehydro-6-deoxy-L-mannose + H+ + NADPH  (cytosol)
   Genes: WP_012153817.1
Subsystem: Lipopolysaccharide biosynthesis

1. Hydrogen peroxide reductase (thioredoxin), EC 1.11.1.16
   Hydrogen peroxide + Reduced thioredoxin → 2 H2O + Oxidized thioredoxin  (cytosol)
   Genes: WP_012153667.1 and WP_012155216.1
Subsystem: Cofactor and Prosthetic Group Metabolism

1. Tryptophan transaminase, EC 2.6.1.27
   2-Oxoglutarate + L-Tryptophan ⇌ L-Glutamate + Indolepyruvate  (cytosol)
   Genes: WP_012155755.1 or WP_012156838.1
Subsystem: Tryptophan metabolism